Pentose phosphate pathway in Carpediemonas membranifera

Class: Carbohydrate degradation. Proteins placed by automatic annotation (unreviewed entries).

Sub-pathway: D-ribulose 5-phosphate from D-glucose 6-phosphate (oxidative stage)
Step 1 of 3: glucose-6-phosphate dehydrogenase (NADP(+)) (EC 1.1.1.49); glucose-6-phosphate dehydrogenase [NAD(P)(+)] (EC 1.1.1.363). Genes: J8273_8771 (A0A8J6AX56)
  D-glucose 6-phosphate + NADP(+) = 6-phospho-D-glucono-1,5-lactone + NADPH + H(+) [RHEA:15841]
Step 2 of 3: 6-phosphogluconolactonase (EC 3.1.1.31). Genes: J8273_3505 (A0A8J6DZA6)
  6-phospho-D-glucono-1,5-lactone + H2O = 6-phospho-D-gluconate + H(+) [RHEA:12556]
Step 3 of 3: phosphogluconate dehydrogenase (NADP(+)-dependent, decarboxylating) (EC 1.1.1.44). Genes: J8273_8770 (A0A8J6AVT3)
  6-phospho-D-gluconate + NADP(+) = D-ribulose 5-phosphate + CO2 + NADPH [RHEA:10116]

Not placed at a step:
Other members. Genes: J8273_4906 (A0A8J6E3T6)
